Organism: Elaeis guineensis
Source: MapMan bin assignment (PLAZA 5.0)

Genes assigned to this bin (10):
p5.00_sc00034_p0149, p5.00_sc00034_p0150, p5.00_sc00035_p0077, p5.00_sc00035_p0078, p5.00_sc00036_p0001, p5.00_sc00039_p0054, p5.00_sc00039_p0055, p5.00_sc00060_p0063, p5.00_sc00079_p0056, p5.00_sc00105_p0026

MapMan bin: RNA processing > RNA modification > tRNA-derived fragment biogenesis > T2-type RNase (RNS)
Identifier: 16.5.11.1
Parent bin: RNA processing > RNA modification > tRNA-derived fragment biogenesis
